# Secondary bile acid biosynthesis - Paracoccus aminophilus
KEGG pathway pami00121
Organism: Paracoccus aminophilus (Prokaryotes > Bacteria > Alphaproteobacteria > Paracoccus)
Derived from the reference map by orthology, which does not show that the pathway is active here.
Class: Metabolism > Lipid metabolism

[Genes]
  JCM7686_1119: 3-ketoacyl-(acyl-carrier-protein) reductase [K00076; EC 1.1.1.159]
